Organism: Granulicella mallensis MP5ACTX8. Proteins placed by automatic annotation (unreviewed entries).

Sub-pathway: D-ribose 5-phosphate from beta-D-ribopyranose
Step 2 of 2: ribokinase (EC 2.7.1.15). Genes: rbsK (AciX8_3115, G8NSC4), rbsK (AciX8_0775, G8NSM5)
  D-ribose + ATP = D-ribose 5-phosphate + ADP + H(+) [RHEA:13697]

Pathway: D-ribose degradation (carbohydrate metabolism) in Granulicella mallensis MP5ACTX8.
